Pathway: Glutathione metabolism - Lactiplantibacillus brownii
KEGG pathway lbs00480
Organism: Lactiplantibacillus brownii (Prokaryotes > Bacteria > Bacilli > Lactiplantibacillus)
Genes are placed on KEGG's reference pathway by orthology. The organism may not use every step.
Only part of this genome's gene assignments is listed here.
Class: Metabolism > Metabolism of other amino acids

## Reactions
L-Glutamate => gamma-L-Glutamyl-L-cysteine. ATP + L-Glutamate + L-Cysteine <=> ADP + Orthophosphate + gamma-L-Glutamyl-L-cysteine (R00894, EC 6.3.2.2). Catalysed by glutamate---cysteine ligase / glutathione synthase: gshAB (MH1LPH_18590).
gamma-L-Glutamyl-L-cysteine => Glutathione. ATP + gamma-L-Glutamyl-L-cysteine + Glycine <=> ADP + Orthophosphate + Glutathione (R00497, EC 6.3.2.3). Catalysed by glutamate---cysteine ligase / glutathione synthase: gshAB.
NADPH + Glutathione disulfide => NADP+ + Glutathione. 2 Glutathione + NADP+ <=> Glutathione disulfide + NADPH + H+ (R00115, EC 1.8.1.7). Catalysed by glutathione reductase (NADPH): MH1LPH_24680.
Glutathione => Glutathione disulfide. Hydrogen peroxide + 2 Glutathione <=> Glutathione disulfide + 2 H2O (R00274, EC 1.11.1.9). Catalysed by glutathione peroxidase: gpo (MH1LPH_02000).
Cys-Gly => Glycine + L-Cysteine. Cys-Gly + H2O <=> L-Cysteine + Glycine (R00899, EC 3.4.11.2). Catalysed by aminopeptidase N: pepN (MH1LPH_07610).
R-S-Cysteinylglycine => S-Substituted L-cysteine + Glycine. R-S-Cysteinylglycine + H2O <=> S-Substituted L-cysteine + Glycine (R04951, EC 3.4.11.2). Catalysed by aminopeptidase N: pepN.
NADP+ => NADPH. 6-Phospho-D-gluconate + NADP+ <=> D-Ribulose 5-phosphate + CO2 + NADPH + H+ (R01528, EC 1.1.1.44). Catalysed by 6-phosphogluconate dehydrogenase: gnd2 (MH1LPH_12030).
NADP+ => NADPH. beta-D-Glucose 6-phosphate + NADP+ <=> D-Glucono-1,5-lactone 6-phosphate + NADPH + H+ (R02736, EC 1.1.1.363, 1.1.1.49). Catalysed by glucose-6-phosphate 1-dehydrogenase: gpd (MH1LPH_20890).
